A KEGG organism pathway
Organism: Lysobacter soli (Prokaryotes > Bacteria > other Gammaproteobacteria > Lysobacter)
Genes are placed on KEGG's reference pathway by orthology. The organism may not use every step.

## Reactions
  2,5-Dichloro-carboxymethylenebut-2-en-4-olide => 2,5-Dichloro-4-oxohex-2-enedioate. 2,5-Dichloro-carboxymethylenebut-2-en-4-olide + H2O <=> 2,5-Dichloro-4-oxohex-2-enedioate (R06835, EC 3.1.1.45). Catalysed by carboxymethylenebutenolidase: GOY17_06945, GOY17_11735.
  cis-2-Chloro-4-carboxymethylenebut-2-en-1,4-olide => 2-Chloromaleylacetate. cis-2-Chloro-4-carboxymethylenebut-2-en-1,4-olide + H2O <=> 2-Chloromaleylacetate (R05511, EC 3.1.1.45). Catalysed by carboxymethylenebutenolidase: GOY17_06945, GOY17_11735.
  trans-4-Carboxymethylenebut-2-en-4-olide => 2-Maleylacetate. trans-4-Carboxymethylenebut-2-en-4-olide + H2O <=> 2-Maleylacetate (R06838, EC 3.1.1.45). Catalysed by carboxymethylenebutenolidase: GOY17_06945, GOY17_11735.
  cis-4-Carboxymethylenebut-2-en-4-olide => 2-Maleylacetate. cis-4-Carboxymethylenebut-2-en-4-olide + H2O <=> 2-Maleylacetate (R03893, EC 3.1.1.45). Catalysed by carboxymethylenebutenolidase: GOY17_06945, GOY17_11735.
  Protoanemonin => cis-Acetylacrylate. Protoanemonin + H2O <=> cis-Acetylacrylate (R05510, EC 3.1.1.45). Catalysed by carboxymethylenebutenolidase: GOY17_06945, GOY17_11735.
  2,3,5-Trichlorodienelactone => 2,3,5-Trichloromaleylacetate. 2,3,5-Trichlorodienelactone + H2O <=> 2,3,5-Trichloromaleylacetate (R09136, EC 3.1.1.45). Catalysed by carboxymethylenebutenolidase: GOY17_06945, GOY17_11735.

## Compounds on the reference map, across all species
CO2; Succinate; Catechol; Phenol; Glycolate; Hydroquinone; 2-Hydroxymuconate semialdehyde; Benzene; 4-Chlorophenol; 2-Maleylacetate; 4-Chlorocatechol; Pentachlorophenol; 2,4-Dichlorophenol; Benzene-1,2,4-triol; 3,5-Dichlorocatechol; Tetrachlorohydroquinone; 2-Chloro-cis,cis-muconate; 3-Chloro-cis,cis-muconate; 2,4-Dichlorophenoxyacetate; 2,4-Dichloro-cis,cis-muconate; cis-1,2-Dihydrobenzene-1,2-diol; cis-4-Carboxymethylenebut-2-en-4-olide; 2-Chloro-2,5-dihydro-5-oxofuran-2-acetate; cis-2-Chloro-4-carboxymethylenebut-2-en-1,4-olide; trans-2-Chloro-4-carboxymethylenebut-2-en-1,4-olide; 3-Chlorocatechol; 6-Chlorobenzene-1,2,4-triol; 2-Chloromaleylacetate; 1,2,4-Trichlorobenzene; gamma-Pentachlorocyclohexene; 1,3,4,6-Tetrachloro-1,4-cyclohexadiene; 2,4,5-Trichloro-2,5-cyclohexadiene-1-ol; 2,5-Dichloro-2,5-cyclohexadiene-1,4-diol; 2,5-Dichlorohydroquinone; Chlorohydroquinone; 2,5-Dichlorophenol; cis,cis-4-Hydroxymuconic semialdehyde; Chloroacetic acid; beta-1,2,3,4,5,6-Hexachlorocyclohexane; delta-3,4,5,6-Tetrachlorocyclohexene; Chlorobenzene; Lindane; 4-Chlorophenoxyacetate; 5-Chloro-2-hydroxymuconic semialdehyde; Protoanemonin; cis-Acetylacrylate; 1,4-Dichlorobenzene; 3,6-Dichloro-cis-1,2-dihydroxycyclohexa-3,5-diene; 3,6-Dichlorocatechol; 2,5-Dichloro-cis,cis-muconate; 2,6-Dichlorophenol; 2,6-Dichlorohydroquinone; 2,4,6-Trichlorophenol; 2,3,6-Trichlorohydroquinone; 2,4,5-Trichlorophenoxyacetic acid; 2,4,5-Trichlorophenol; 5-Chloro-1,2,4-trihydroxybenzene; 2-Hydroxy-1,4-benzoquinone; 5,6-Dichloro-1,3-cyclohexadiene; 3,4,6-Trichlorocatechol; 3,4,6-Trichloro-cis-1,2-dihydroxycyclohexa-3,5-diene; 2,3,5-Trichloro-cis,cis-muconate; 2,5-Dichloro-carboxymethylenebut-2-en-4-olide; 2,5-Dichloro-4-oxohex-2-enedioate; 2-Chloro-3-oxoadipate; 3-Chloro-cis-1,2-dihydroxycyclohexa-3,5-diene; trans-4-Carboxymethylenebut-2-en-4-olide; 2,4-Dichloroaniline; 4-Chloroaniline; beta-2,3,4,5,6-Pentachlorocyclohexanol; beta-2,3,5,6-Tetrachloro-1,4-cyclohexanediol; 3-Chloro-2-hydroxymuconic semialdehyde; 1,2,3,4-Tetrachlorobenzene; cis-Chlorobenzene dihydrodiol; Tetrachlorocatechol; Tetrachloro-cis,cis-muconate; 2,3,5-Trichlorodienelactone; 2,3,5-Trichloromaleylacetate; 2,4-Dichloro-3-oxoadipate; Chloranil; 2,6-Dichloro-p-benzoquinone; 2,5-Dichloro-p-benzoquinone; 5-Chloro-2-hydroxy-p-benzoquinone

This pathway is Chlorocyclohexane and chlorobenzene degradation - Lysobacter soli.
KEGG pathway lsol00361
Class: Metabolism > Xenobiotics biodegradation and metabolism

## Related pathways
  Citrate cycle (TCA cycle); Benzoate degradation; Glyoxylate and dicarboxylate metabolism
